Streptococcus agalactiae NGBS357

Carbohydrate-active enzymes of this genome, by CAZy family (locus or protein name [GenBank protein]).
Taxonomy ID: 1311
Lineage: cellular organisms; Bacteria; Bacillati; Bacillota; Bacilli; Lactobacillales; Streptococcaceae; Streptococcus
Glycoside Hydrolases (GH) in 21 proteins; GlycosylTransferases (GT) in 39 proteins; Polysaccharide Lyases (PL) in 2 proteins; Carbohydrate Esterases (CE) in 3 proteins; Carbohydrate-Binding Modules (CBM) in 9 proteins

GH1
  AMR84_06175 [AOF51150.1]
  AMR84_04710 [AOF50870.1]
GH2
  AMR84_04255 [AOF50781.1]
GH3
  AMR84_04290 [AOF50788.1]
GH13
  AMR84_04305 [AOF50791.1]
  AMR84_09640 [AOF51817.1]
  AMR84_01245 [AOF50237.1]
GH23
  AMR84_03675 [AOF50671.1]
  AMR84_06025 [AOF51123.1]
GH25
  AMR84_04535 [AOF50835.1]
GH32
  AMR84_08775 [AOF51651.1]
GH33
  AMR84_09690 [AOF51826.1]
GH73
  AMR84_09580 [AOF51806.1]
  AMR84_00720 [AOF50141.1]
GH73+CBM50
  AMR84_03925 [AOF50716.1]
GH77
  AMR84_07640 [AOF51428.1]
GH88
  AMR84_09530 [AOF51796.1]
GHnc
  AMR84_10730 [AOF52028.1]
GT1
  AMR84_04120 [AOF50755.1]
  AMR84_06535 (fragment) [AOF51218.1]
  AMR84_06540 (fragment) [AOF51219.1]
GT2
  AMR84_07830 [AOF51465.1]
  AMR84_07720 [AOF51444.1]
  AMR84_07525 [AOF51407.1]
  AMR84_07505 [AOF51403.1]
  AMR84_02455 [AOF50444.1]
  AMR84_06515 [AOF51214.1]
  AMR84_06520 [AOF51215.1]
  AMR84_07560 [AOF51413.1]
  AMR84_07555 [AOF51412.1]
  AMR84_07520 [AOF51406.1]
  AMR84_06510 [AOF51213.1]
  AMR84_08125 [AOF51524.1]
GT4
  AMR84_07685 [AOF51437.1]
  AMR84_04310 [AOF50792.1]
  AMR84_07565 [AOF51414.1]
  AMR84_04315 [AOF50793.1]
  AMR84_07500 [AOF51402.1]
GT5
  AMR84_05030 [AOF50933.1]
GT8
  AMR84_07725 [AOF51445.1]
  AMR84_07735 [AOF51447.1]
  AMR84_07680 [AOF51436.1]
  AMR84_10125 [AOF51910.1]
  AMR84_10120 [AOF51909.1]
  AMR84_07730 [AOF51446.1]
  AMR84_04810 [AOF50890.1]
GT28
  AMR84_02750 [AOF50493.1]
GT32
  AMR84_06525 [AOF51216.1]
GT35
  AMR84_07635 [AOF51427.1]
GT51
  AMR84_10155 [AOF51916.1]
  AMR84_01805 [AOF50332.1]
  AMR84_01070 [AOF50203.1]
GT101
  AMR84_07715 [AOF51443.1]
GT113
  AMR84_07740 [AOF51448.1]
GT119
  AMR84_04560 [AOF50840.1]
  AMR84_03385 [AOF50615.1]
GT125
  AMR84_06530 [AOF51217.1]
PL12
  AMR84_09510 [AOF51792.1]
CE4
  AMR84_04870 [AOF50901.1]
CE7
  AMR84_00375 [AOF50092.1]
CE9
  AMR84_01645 [AOF50300.1]
CBM41+CBM41+CBM48+GH13
  AMR84_06765 [AOF51262.1]
CBM41+CBM48+GH13
  AMR84_05010 [AOF50929.1]
CBM48+GH13
  AMR84_05015 [AOF50930.1]
CBM50
  AMR84_10735 [AOF52029.1]
  AMR84_00330 [AOF50083.1]
CBM70+PL8
  AMR84_06675 [AOF51244.1]